Regulon: F511_22933 targets
Species: Dorcoceras hygrometricum
Database: PlantRegMap
Method: promoter motif matches that lie in conserved elements or pass the FunTFBS conservation filter

Targets with a functional binding site (FunTFBS) (10):
F511_00528, F511_05382, F511_19123, F511_42810, F511_36820, F511_16768, F511_11501, F511_20460, F511_09803, F511_00553

Targets with a motif in a conserved element (71):
F511_26075, F511_22894, F511_24244, F511_19559, F511_01600, F511_03962, F511_37685, F511_18402, F511_28096, F511_14890, F511_39349, F511_35852, F511_20715, F511_29367, F511_08284, F511_23920, F511_06411, F511_07466, F511_32035, F511_28703, F511_13357, F511_11490, F511_32730, F511_30836, F511_18403,
F511_07459, F511_02848, F511_33315, F511_32629, F511_09642, F511_25762, F511_38233, F511_13398, F511_05060, F511_13031, F511_40095, F511_07020, F511_27931, F511_35854, F511_20433, F511_00606, F511_08868, F511_15264, F511_37020, F511_09298, F511_15536, F511_07756, F511_15263, F511_03208, F511_30382,
F511_14746, F511_18271, F511_20818, F511_21810, F511_34609, F511_05095, F511_05555, F511_41539, F511_37678, F511_04617, F511_07353, F511_07539, F511_23593, F511_24216, F511_06611, F511_10338, F511_04889, F511_21015, F511_16930, F511_20606, F511_23159
